Galactose metabolism in Rhodopirellula europaea 6C

Class: Carbohydrate metabolism. Proteins placed by automatic annotation (unreviewed entries).

Member: UDP-glucose 4-epimerase (EC 5.1.3.2). Genes: RE6C_04301 (M2AYA4)
  UDP-alpha-D-glucose = UDP-alpha-D-galactose [RHEA:22168]
